Phytohormone action > signalling peptides > CRP (cysteine-rich-peptide) category > EC1-peptide activity
Utricularia gibba, MapMan bin assignment (PLAZA 5.0)

Identifier: 11.10.2.5
Parent bin: Phytohormone action > signalling peptides > CRP (cysteine-rich-peptide) category
Child terms with annotated genes: Phytohormone action > signalling peptides > CRP (cysteine-rich-peptide) category > EC1-peptide activity > EC1-precursor polypeptide (3)

Phytohormone action > signalling peptides > CRP (cysteine-rich-peptide) category > EC1-peptide activity > EC1-precursor polypeptide (3):
unitig_7.g29872 unitig_736.g22360 unitig_748.g8664
